# Fatty acid elongation - Protobothrops mucrosquamatus (Taiwan habu)
KEGG pathway pmur00062
Organism: Protobothrops mucrosquamatus (Taiwan habu) (Eukaryotes > Animals > Reptiles > Squamata)
Genes are placed on KEGG's reference pathway by orthology. The organism may not use every step.
Class: Metabolism > Lipid metabolism

## Fatty acid elongation in mitochondria (module M00085, complete in this genome)
Step 1: Acyl-CoA + Acetyl-CoA => 3-Oxoacyl-CoA. Acyl-CoA + Acetyl-CoA <=> CoA + 3-Oxoacyl-CoA (R00391, EC 2.3.1.16). Catalysed by acetyl-CoA acyltransferase 2: ACAA2 (107284131); acetyl-CoA acyltransferase: HADHB (107291032).
Step 2: 3-Oxoacyl-CoA <=> (3S)-3-Hydroxyacyl-CoA. (3S)-3-Hydroxyacyl-CoA + NAD+ <=> 3-Oxoacyl-CoA + NADH + H+ (R01778, EC 1.1.1.211, 1.1.1.35). Catalysed by 3-hydroxyacyl-CoA dehydrogenase: HADH (107282826); enoyl-CoA hydratase / long-chain 3-hydroxyacyl-CoA dehydrogenase: HADHA (107291031), 107300505.
Step 3: (3S)-3-Hydroxyacyl-CoA <=> trans-2,3-Dehydroacyl-CoA. (3S)-3-Hydroxyacyl-CoA <=> trans-2,3-Dehydroacyl-CoA + H2O (R02685, EC 4.2.1.17). Catalysed by enoyl-CoA hydratase: ECHS1 (107288287); enoyl-CoA hydratase / long-chain 3-hydroxyacyl-CoA dehydrogenase: HADHA, 107300505.
Step 4: trans-2,3-Dehydroacyl-CoA => Acyl-CoA. Acyl-CoA + NADP+ <=> trans-2,3-Dehydroacyl-CoA + NADPH + H+ (R07162, EC 1.3.1.38). Catalysed by mitochondrial enoyl-[acyl-carrier protein] reductase / trans-2-enoyl-CoA reductase: MECR (107286036).
Step 5: From the substrate of step 1: Butanoyl-CoA + Acetyl-CoA => 3-Oxohexanoyl-CoA. Acetyl-CoA + Butanoyl-CoA <=> CoA + 3-Oxohexanoyl-CoA (R01177, EC 2.3.1.16). Catalysed by acetyl-CoA acyltransferase 2: ACAA2; acetyl-CoA acyltransferase: HADHB.
Step 6: 3-Oxohexanoyl-CoA <=> (S)-Hydroxyhexanoyl-CoA. (S)-Hydroxyhexanoyl-CoA + NAD+ <=> 3-Oxohexanoyl-CoA + NADH + H+ (R04748, EC 1.1.1.211, 1.1.1.35). Catalysed by 3-hydroxyacyl-CoA dehydrogenase: HADH; enoyl-CoA hydratase / long-chain 3-hydroxyacyl-CoA dehydrogenase: HADHA, 107300505.
Step 7: (S)-Hydroxyhexanoyl-CoA <=> trans-Hex-2-enoyl-CoA. (S)-Hydroxyhexanoyl-CoA <=> trans-Hex-2-enoyl-CoA + H2O (R04749, EC 4.2.1.17). Catalysed by enoyl-CoA hydratase: ECHS1; enoyl-CoA hydratase / long-chain 3-hydroxyacyl-CoA dehydrogenase: HADHA, 107300505.
Step 8: trans-Hex-2-enoyl-CoA => Hexanoyl-CoA. trans-Hex-2-enoyl-CoA + NADPH + H+ <=> Hexanoyl-CoA + NADP+ (R06985, EC 1.3.1.38). Catalysed by mitochondrial enoyl-[acyl-carrier protein] reductase / trans-2-enoyl-CoA reductase: MECR.
Step 9: Hexanoyl-CoA + Acetyl-CoA => 3-Oxooctanoyl-CoA. Hexanoyl-CoA + Acetyl-CoA <=> CoA + 3-Oxooctanoyl-CoA (R04747, EC 2.3.1.16). Catalysed by acetyl-CoA acyltransferase 2: ACAA2; acetyl-CoA acyltransferase: HADHB.
Step 10: 3-Oxooctanoyl-CoA <=> (S)-3-Hydroxyoctanoyl-CoA. (S)-3-Hydroxyoctanoyl-CoA + NAD+ <=> 3-Oxooctanoyl-CoA + NADH + H+ (R04745, EC 1.1.1.211, 1.1.1.35). Catalysed by 3-hydroxyacyl-CoA dehydrogenase: HADH; enoyl-CoA hydratase / long-chain 3-hydroxyacyl-CoA dehydrogenase: HADHA, 107300505.
Step 11: (S)-3-Hydroxyoctanoyl-CoA <=> trans-Oct-2-enoyl-CoA. (S)-3-Hydroxyoctanoyl-CoA <=> trans-Oct-2-enoyl-CoA + H2O (R04746, EC 4.2.1.17). Catalysed by enoyl-CoA hydratase: ECHS1; enoyl-CoA hydratase / long-chain 3-hydroxyacyl-CoA dehydrogenase: HADHA, 107300505.
Step 12: trans-Oct-2-enoyl-CoA => Octanoyl-CoA. Octanoyl-CoA + NADP+ <=> trans-Oct-2-enoyl-CoA + NADPH + H+ (R03776, EC 1.3.1.38). Catalysed by mitochondrial enoyl-[acyl-carrier protein] reductase / trans-2-enoyl-CoA reductase: MECR.
Step 13: Octanoyl-CoA + Acetyl-CoA => 3-Oxodecanoyl-CoA. Octanoyl-CoA + Acetyl-CoA <=> CoA + 3-Oxodecanoyl-CoA (R03778, EC 2.3.1.16). Catalysed by acetyl-CoA acyltransferase 2: ACAA2; acetyl-CoA acyltransferase: HADHB.
Step 14: 3-Oxodecanoyl-CoA <=> (S)-Hydroxydecanoyl-CoA. (S)-Hydroxydecanoyl-CoA + NAD+ <=> 3-Oxodecanoyl-CoA + NADH + H+ (R04743, EC 1.1.1.211, 1.1.1.35). Catalysed by 3-hydroxyacyl-CoA dehydrogenase: HADH; enoyl-CoA hydratase / long-chain 3-hydroxyacyl-CoA dehydrogenase: HADHA, 107300505.
Step 15: (S)-Hydroxydecanoyl-CoA <=> trans-Dec-2-enoyl-CoA. (S)-Hydroxydecanoyl-CoA <=> trans-Dec-2-enoyl-CoA + H2O (R04744, EC 4.2.1.17). Catalysed by enoyl-CoA hydratase: ECHS1; enoyl-CoA hydratase / long-chain 3-hydroxyacyl-CoA dehydrogenase: HADHA, 107300505.
Step 16: trans-Dec-2-enoyl-CoA => Decanoyl-CoA. Decanoyl-CoA + NADP+ <=> trans-Dec-2-enoyl-CoA + NADPH + H+ (R04753, EC 1.3.1.38). Catalysed by mitochondrial enoyl-[acyl-carrier protein] reductase / trans-2-enoyl-CoA reductase: MECR.
Step 17: Decanoyl-CoA + Acetyl-CoA => 3-Oxododecanoyl-CoA. Decanoyl-CoA + Acetyl-CoA <=> CoA + 3-Oxododecanoyl-CoA (R04742, EC 2.3.1.16). Catalysed by acetyl-CoA acyltransferase 2: ACAA2; acetyl-CoA acyltransferase: HADHB.
Step 18: 3-Oxododecanoyl-CoA <=> (S)-3-Hydroxydodecanoyl-CoA. (S)-3-Hydroxydodecanoyl-CoA + NAD+ <=> 3-Oxododecanoyl-CoA + NADH + H+ (R04741, EC 1.1.1.211, 1.1.1.35). Catalysed by 3-hydroxyacyl-CoA dehydrogenase: HADH; enoyl-CoA hydratase / long-chain 3-hydroxyacyl-CoA dehydrogenase: HADHA, 107300505.
Step 19: (S)-3-Hydroxydodecanoyl-CoA <=> 2-trans-Dodecenoyl-CoA. (S)-3-Hydroxydodecanoyl-CoA <=> 2-trans-Dodecenoyl-CoA + H2O (R04170, EC 4.2.1.17). Catalysed by enoyl-CoA hydratase: ECHS1; enoyl-CoA hydratase / long-chain 3-hydroxyacyl-CoA dehydrogenase: HADHA, 107300505.
Step 20: 2-trans-Dodecenoyl-CoA => Lauroyl-CoA. Lauroyl-CoA + NADP+ <=> 2-trans-Dodecenoyl-CoA + NADPH + H+ (R03856, EC 1.3.1.38). Catalysed by mitochondrial enoyl-[acyl-carrier protein] reductase / trans-2-enoyl-CoA reductase: MECR.
Step 21: Lauroyl-CoA + Acetyl-CoA => 3-Oxotetradecanoyl-CoA. Lauroyl-CoA + Acetyl-CoA <=> CoA + 3-Oxotetradecanoyl-CoA (R03858, EC 2.3.1.16). Catalysed by acetyl-CoA acyltransferase 2: ACAA2; acetyl-CoA acyltransferase: HADHB.
Step 22: 3-Oxotetradecanoyl-CoA <=> (S)-3-Hydroxytetradecanoyl-CoA. (S)-3-Hydroxytetradecanoyl-CoA + NAD+ <=> 3-Oxotetradecanoyl-CoA + NADH (R04739, EC 1.1.1.211, 1.1.1.35). Catalysed by 3-hydroxyacyl-CoA dehydrogenase: HADH; enoyl-CoA hydratase / long-chain 3-hydroxyacyl-CoA dehydrogenase: HADHA, 107300505.
Step 23: (S)-3-Hydroxytetradecanoyl-CoA <=> trans-Tetradec-2-enoyl-CoA. (S)-3-Hydroxytetradecanoyl-CoA <=> trans-Tetradec-2-enoyl-CoA + H2O (R04740, EC 4.2.1.17). Catalysed by enoyl-CoA hydratase: ECHS1; enoyl-CoA hydratase / long-chain 3-hydroxyacyl-CoA dehydrogenase: HADHA, 107300505.
Step 24: trans-Tetradec-2-enoyl-CoA => Tetradecanoyl-CoA. Tetradecanoyl-CoA + NADP+ <=> trans-Tetradec-2-enoyl-CoA + NADPH + H+ (R03989, EC 1.3.1.38). Catalysed by mitochondrial enoyl-[acyl-carrier protein] reductase / trans-2-enoyl-CoA reductase: MECR.
Step 25: Tetradecanoyl-CoA + Acetyl-CoA => 3-Oxopalmitoyl-CoA. Tetradecanoyl-CoA + Acetyl-CoA <=> CoA + 3-Oxopalmitoyl-CoA (R03991, EC 2.3.1.16). Catalysed by acetyl-CoA acyltransferase 2: ACAA2; acetyl-CoA acyltransferase: HADHB.
Step 26: 3-Oxopalmitoyl-CoA <=> (S)-3-Hydroxyhexadecanoyl-CoA. (S)-3-Hydroxyhexadecanoyl-CoA + NAD+ <=> 3-Oxopalmitoyl-CoA + NADH + H+ (R04737, EC 1.1.1.211, 1.1.1.35). Catalysed by 3-hydroxyacyl-CoA dehydrogenase: HADH; enoyl-CoA hydratase / long-chain 3-hydroxyacyl-CoA dehydrogenase: HADHA, 107300505.
Step 27: (S)-3-Hydroxyhexadecanoyl-CoA <=> trans-Hexadec-2-enoyl-CoA. (S)-3-Hydroxyhexadecanoyl-CoA <=> trans-Hexadec-2-enoyl-CoA + H2O (R04738, EC 4.2.1.17). Catalysed by enoyl-CoA hydratase: ECHS1; enoyl-CoA hydratase / long-chain 3-hydroxyacyl-CoA dehydrogenase: HADHA, 107300505.
Step 28: trans-Hexadec-2-enoyl-CoA => Palmitoyl-CoA. Palmitoyl-CoA + NADP+ <=> trans-Hexadec-2-enoyl-CoA + NADPH + H+ (R01278, EC 1.3.1.38). Catalysed by mitochondrial enoyl-[acyl-carrier protein] reductase / trans-2-enoyl-CoA reductase: MECR.

## Further reactions
Palmitoyl-CoA => Hexadecanoic acid. Palmitoyl-CoA + H2O <=> CoA + Hexadecanoic acid (R01274, EC 3.1.2.2, 3.1.2.22). Catalysed by acyl-coenzyme A thioesterase 1/2/4: 107287424, 107290100, 107290103; palmitoyl-protein thioesterase: PPT2 (107294851), PPT1 (107301587); acyl-coenzyme A thioesterase 7: ACOT7 (107284665).
Malonyl-CoA + Very-long-chain acyl-CoA => Very-long-chain 3-oxoacyl-CoA. Very-long-chain acyl-CoA + Malonyl-CoA <=> Very-long-chain 3-oxoacyl-CoA + CO2 + CoA (R10825, EC 2.3.1.199). Catalysed by elongation of very long chain fatty acids protein 6: ELOVL6 (107290129); elongation of very long chain fatty acids protein 2: ELOVL2 (107282982); elongation of very long chain fatty acids protein 5: ELOVL5 (107292159); elongation of very long chain fatty acids protein 1: ELOVL1 (107283452); elongation of very long chain fatty acids protein 4: ELOVL4 (107288224); elongation of very long chain fatty acids protein 7: ELOVL7 (107295765).
Very-long-chain 3-oxoacyl-CoA => Very-long-chain (3R)-3-hydroxyacyl-CoA. Very-long-chain (3R)-3-hydroxyacyl-CoA + NADP+ <=> Very-long-chain 3-oxoacyl-CoA + NADPH + H+ (R10826, EC 1.1.1.330). Catalysed by 17beta-estradiol 17-dehydrogenase / very-long-chain 3-oxoacyl-CoA reductase: HSD17B12 (107289668).
Very-long-chain (3R)-3-hydroxyacyl-CoA => Very-long-chain trans-2,3-dehydroacyl-CoA. Very-long-chain (3R)-3-hydroxyacyl-CoA <=> Very-long-chain trans-2,3-dehydroacyl-CoA + H2O (R10827, EC 4.2.1.134). Catalysed by very-long-chain (3R)-3-hydroxyacyl-CoA dehydratase: HACD1 (107283329), HACD2 (107288930), HACD3 (107290593), HACD4 (107293821).
Very-long-chain trans-2,3-dehydroacyl-CoA => Long-chain acyl-CoA. Very-long-chain acyl-CoA + NADP+ <=> Very-long-chain trans-2,3-dehydroacyl-CoA + NADPH + H+ (R10828, EC 1.3.1.93). Catalysed by very-long-chain enoyl-CoA reductase: TECR (107292471), 107295608.
Long-chain acyl-CoA => Long-chain fatty acid. Long-chain acyl-CoA + H2O <=> Long-chain fatty acid + CoA (R09450, EC 3.1.2.2). Catalysed by acyl-coenzyme A thioesterase 1/2/4: 107287424, 107290100, 107290103; acyl-coenzyme A thioesterase 7: ACOT7; acyl-coenzyme A thioesterase MBLAC2: MBLAC2 (107295174).

## Modules complete in this genome
Fatty acid elongation in endoplasmic reticulum (M00415)
Fatty acid elongation in mitochondria (M00085)
